# Protein biosynthesis > ribosome biogenesis > rRNA biosynthesis > rRNA processing factor (RRP1)

Organism: Amborella trichopoda
Source: MapMan bin assignment (PLAZA 5.0)

Genes assigned to this bin (1):
- ATR0580G047

Identifier: 17.1.1.5
Parent bin: Protein biosynthesis > ribosome biogenesis > rRNA biosynthesis
